# Sulfur relay system - Bacillus paranthracis
KEGG pathway bpan04122
Organism: Bacillus paranthracis (Prokaryotes > Bacteria > Bacilli > Bacillus)
Genes are placed on KEGG's reference pathway by orthology. The organism may not use every step.
Only part of this genome's gene assignments is listed here.
Class: Genetic Information Processing > Folding, sorting and degradation

Interactions and regulation (reference wiring, genes placed by orthology):
- Key: -> activation, -| inhibition, => induced expression, =| repressed expression, --- binding, -+- dissociation, ..> indirect effect, -/- lost interaction, ... state change.
- moaD --- NLJ82_10495 [moeB]/NLJ82_16850 [moeB]
- moaD -> NLJ82_10505 [MOCS2B]
- thiI --- thiF
- thiS -> thiF

Genes:
- mnmA (NLJ82_21370): tRNA-uridine 2-sulfurtransferase [K00566; EC 2.8.1.13]
- NLJ82_08145: sulfurtransferase [K01011; EC 2.8.1.1, 2.8.1.2]
- thiF (NLJ82_04010): sulfur carrier protein ThiS adenylyltransferase [K03148; EC 2.7.7.73]
- thiI (NLJ82_22785): tRNA uracil 4-sulfurtransferase [K03151; EC 2.8.1.4]
- thiS (NLJ82_04000): sulfur carrier protein [K03154]
- NLJ82_10505: molybdenum cofactor biosynthesis protein MoaE [K03635; EC 2.8.1.12]
- moaD (NLJ82_10510): sulfur-carrier protein [K03636]
- moaD (NLJ82_16835): sulfur-carrier protein [K03636]
- moaD (NLJ82_23135): sulfur-carrier protein [K03636]
- moaC (NLJ82_23165): cyclic pyranopterin monophosphate synthase [K03637; EC 4.6.1.17]
- moaA (NLJ82_10490): GTP 3',8-cyclase [K03639; EC 4.1.99.22]
- moaA (NLJ82_16860): GTP 3',8-cyclase [K03639; EC 4.1.99.22]
- moaA (NLJ82_23175): GTP 3',8-cyclase [K03639; EC 4.1.99.22]
- NLJ82_10495: molybdopterin-synthase adenylyltransferase MoeB [K21029; EC 2.7.7.80]
- NLJ82_16850: molybdopterin-synthase adenylyltransferase MoeB [K21029; EC 2.7.7.80]
